Organism: Lonicera japonica
Source: MapMan bin assignment (PLAZA 5.0)

Genes assigned to this bin (1):
- Lj9A460T56

MapMan bin: Phytohormone action > salicylic acid > biosynthesis > isochorismate synthase
Identifier: 11.8.1.1
Parent bin: Phytohormone action > salicylic acid > biosynthesis
